methylhalides biosynthesis (plants)

Organism: Zea mays M162W
Source: MaizeGDB_E2P2_M162W E2P2 pathway table (computationally predicted pathway/genome database)

Reactions in order:
1. S-adenosyl-L-methionine + chloride => S-adenosyl-L-homocysteine + methyl chloride (EC 2.1.1.165; RXN-11267)
   no enzyme is linked to this step in the database
2. S-adenosyl-L-methionine + iodide => S-adenosyl-L-homocysteine + methyl iodide (EC 2.1.1.165; RXN-11241)
   enzyme: methyl halide transferase, encoded by Zm00033ab398530
3. S-adenosyl-L-methionine + bromide => S-adenosyl-L-homocysteine + methyl bromide (EC 2.1.1.165; RXN-11268)
   no enzyme is linked to this step in the database
   follows step 1

Genes (1): Zm00033ab398530

Identifier: PWY-6730
Synonyms: biogenesis of methylhalides (plants)
Pathway class: Other Biosynthesis
Evidence in the reference record: computational

Summary (from the reference record of this pathway):
In recent years the destruction of the ozone layer due to the action of halogen radicals and its negative effects on earth has occupied scientific and popular imagination. Methyl halides from biogenic emissions are the main transporters of halogen radicals from the atmosphere to stratosphere. Of the halides, methyl chloride is the most abundant and is released from specific fungi and plants and by the burning of biomass. methyl bromide, which was extensively used as a soil fumigant and is known to strongly deplete stratospheric ozone, has been prohibited in recent times, but is produced by some marine organisms. methyl iodide has lesser half life that methyl chloride and methyl bromide but is known to affect the formation of marine aerosol formation and cloud condensation nuclei [PMID 10508052]. The anthropogenic, marine and terrestrial biogenic sources of halides are known [PMID 11791711, 10508052], but the mechanisms of biosynthesis are poorly understood. The enzymes involved are halide ion methyltransferase (HMT) and halide/thiol methyltransferase (HTMT). Several flowering plant families are involved in the formation of methyl halides [PMID 2371563, 7721844].
